Type IVB secretion/DNA transfer system in Jejubacter calystegiae KSNA2

Genome GCF_005671395.1 (Gammaproteobacteria); 1 of 7 orthologous groups present.

- DotG, Type IVB secretion/DNA transfer system protein DotG/IcmE, contains pentapeptide repeats (COG1357): FEM41_RS05965 (WP_138095120.1, 849 aa), FEM41_RS05970 (WP_138095121.1, 356 aa), FEM41_RS10635 (WP_138095949.1, 372 aa), FEM41_RS20210 (WP_138097967.1, 175 aa)
Not found in this genome: DotC (COG6034), DotD (COG6035), DotE (COG6036), DotF (COG6037), DotH (COG6038), DotN (COG6039)
